MapMan bin: Solute transport > carrier-mediated transport > MFS superfamily > SP family > inositol transporter (INT)
Species: Solanum tuberosum
Database: MapMan bin assignment (PLAZA 5.0)
Identifier: 24.2.2.1.3
Parent bin: Solute transport > carrier-mediated transport > MFS superfamily > SP family

Genes assigned to this bin (4):
LOC102590211, LOC102593035, LOC102593131, PGSC0003DMG400017883
